RNA processing > RNA modification > mRNA methylation > N6-methyladenosine methylation reading > methylation reader (ECT)
Trochodendron aralioides, MapMan bin assignment (PLAZA 5.0)

Identifier: 16.5.8.2.1
Parent bin: RNA processing > RNA modification > mRNA methylation > N6-methyladenosine methylation reading

Genes assigned to this bin (12):
- TAR362G1156
- TAR636G0779
- TAR623G0458
- TAR624G0667
- TAR625G0563
- TAR626G1839
- TAR633G1859
- TAR381G0966
- TAR369G0151
- TAR365G0151
- TAR636G0066
- TAR636G1100
